Glycine and Serine Metabolism in Chitinophaga niabensis DSM 24787
Subsystem of EMBL GEMs Chitinophaga niabensis DSM 24787, a genome-scale metabolic model of Chitinophaga niabensis DSM 24787. It holds 10 reactions and 17 genes.
The model file names no subsystems; reactions are grouped by the subsystem or pathway that their identifiers have in BiGG, VMH, KEGG or MetaCyc, so a group may be only a fragment of its pathway.

- Nicotinamide adenine dinucleotide phosphate + D-Serine <-> 2-Aminomalonate semialdehyde + H+ + Nicotinamide adenine dinucleotide phosphate - reduced in the cytosol. D-serine dehydrogenase, encoded by WP_074240279.1.
- Nicotinamide adenine dinucleotide phosphate + L-Serine <-> 2-Aminomalonate semialdehyde + H+ + Nicotinamide adenine dinucleotide phosphate - reduced in the cytosol. L-serine dehydrogenase (EC 1.1.1.276), encoded by WP_074240279.1 or WP_074242023.1.
- ATP + (R)-Glycerate -> D-Glycerate 2-phosphate + ADP + H+ in the cytosol. Glycerate kinase (EC 2.7.1.31), encoded by WP_074242527.1.
- 3-Phospho-D-glycerate + Nicotinamide adenine dinucleotide -> 3-Phosphohydroxypyruvate + H+ + Nicotinamide adenine dinucleotide - reduced in the cytosol. Phosphoglycerate dehydrogenase (EC 1.1.1.95), encoded by WP_074237747.1 or WP_074238201.1 or WP_074238631.1 or WP_074240932.1.
- 3-Phosphohydroxypyruvate + L-Glutamate -> 2-Oxoglutarate + O-Phospho-L-serine in the cytosol. Phosphoserine transaminase (EC 2.6.1.52), encoded by WP_074243185.1.
- H2O + O-Phospho-L-serine -> Phosphate + L-Serine in the cytosol. Phosphoserine phosphatase (L-serine) (EC 3.1.3.3), encoded by WP_074237205.1 or WP_074238495.1 or WP_074239712.1 or WP_074241192.1.
- L-Serine + 5,6,7,8-Tetrahydrofolate <-> Glycine + H2O + 5,10-Methylenetetrahydrofolate in the cytosol. Glycine hydroxymethyltransferase, reversible (EC 2.1.2.1), encoded by WP_074242308.1.
- Acetyl-CoA + Glycine <-> L-2-Amino-3-oxobutanoate + Coenzyme A in the cytosol. Glycine C-acetyltransferase (EC 2.3.1.37), encoded by WP_074239979.1 or WP_074241441.1.
- L-Serine -> Ammonium + Pyruvate in the cytosol. L-serine deaminase (EC 4.3.1.19), encoded by WP_074239489.1.
- Nicotinamide adenine dinucleotide + L-Threonine -> L-2-Amino-3-oxobutanoate + H+ + Nicotinamide adenine dinucleotide - reduced in the cytosol. L-threonine dehydrogenase (EC 1.1.1.103), encoded by WP_074242208.1.

Genes: WP_074240279.1, WP_074242308.1, WP_074239979.1, WP_074241441.1, WP_074242527.1, WP_074242023.1, WP_074237747.1, WP_074238201.1, WP_074238631.1, WP_074240932.1, WP_074243185.1, WP_074237205.1, WP_074238495.1, WP_074239712.1, WP_074241192.1, WP_074239489.1, WP_074242208.1